Regulon: LPERR10G07370 targets
Species: Leersia perrieri
Database: PlantRegMap
Method: promoter motif matches that lie in conserved elements or pass the FunTFBS conservation filter

Targets with a functional binding site (FunTFBS) (21):
EPlLPEG00000001251, LPERR03G17060, LPERR02G03400, LPERR11G17950, LPERR07G03530, LPERR02G16530, LPERR03G10420, LPERR03G10410, LPERR08G03660, LPERR01G31320, LPERR06G08480, LPERR03G12570, LPERR04G25650, LPERR04G13890, LPERR03G20900, LPERR10G12720, LPERR09G15730, LPERR12G00720, LPERR03G24550, LPERR02G15560, LPERR01G38640

Targets with a motif in a conserved element (91):
EPlLPEG00000001098, EPlLPEG00000001259, EPlLPEG00000001592, EPlLPEG00000001765, LPERR01G01940, LPERR01G03010, LPERR01G08840, LPERR01G10710, LPERR01G11950, LPERR01G19640, LPERR01G20190, LPERR01G20240, LPERR01G20440, LPERR01G22520, LPERR01G22740, LPERR01G23470, LPERR01G26030, LPERR01G26210, LPERR01G27400, LPERR01G30390, LPERR01G30920, LPERR01G32270, LPERR01G33770, LPERR01G36000, LPERR01G36070,
LPERR02G00040, LPERR02G01330, LPERR02G03640, LPERR02G11450, LPERR02G12440, LPERR02G15030, LPERR02G21150, LPERR02G23430, LPERR02G23550, LPERR02G25120, LPERR02G25130, LPERR02G27330, LPERR02G28260, LPERR02G28630, LPERR02G30010, LPERR03G00860, LPERR03G09910, LPERR03G10060, LPERR03G10260, LPERR03G10550, LPERR03G11240, LPERR03G15080, LPERR03G20710, LPERR03G23590, LPERR03G24880,
LPERR03G27570, LPERR03G28200, LPERR03G30930, LPERR03G31170, LPERR04G03370, LPERR04G09010, LPERR04G12230, LPERR04G12420, LPERR04G12710, LPERR04G13170, LPERR04G17230, LPERR04G19630, LPERR04G22240, LPERR04G23340, LPERR04G23620, LPERR05G07200, LPERR05G17350, LPERR05G19050, LPERR05G20170, LPERR06G03820, LPERR06G18380, LPERR07G19350, LPERR07G19580, LPERR07G22730, LPERR08G05620,
LPERR08G11800, LPERR08G12300, LPERR08G17020, LPERR09G05420, LPERR09G06530, LPERR09G07540, LPERR09G08880, LPERR10G04560, LPERR10G07240, LPERR10G11550, LPERR10G11560, LPERR11G10910, LPERR11G12670, LPERR11G13110, LPERR11G16110, LPERR12G03010
